# Carbohydrate metabolism > nucleotide sugar biosynthesis > UDP-D-glucuronic acid biosynthesis > myo-inositol oxidation pathway (MIOP) > D-glucuronic acid kinase

Organism: Marchantia polymorpha
Source: MapMan bin assignment (MapMan store resource 538)

Genes assigned to this bin (1):
- mapoly0023s0058

Identifier: 3.13.3.2.2
Parent bin: Carbohydrate metabolism > nucleotide sugar biosynthesis > UDP-D-glucuronic acid biosynthesis > myo-inositol oxidation pathway (MIOP)
